Aminoacyl-tRNA biosynthesis - Saprospira grandis
KEGG pathway sgn00970
Organism: Saprospira grandis (Prokaryotes > Bacteria > Bacteroidota > Saprospira)
Projected from a reference pathway through KEGG orthologs, so not all of it need apply to this organism.
Class: Genetic Information Processing > Translation

Reactions:
L-Tyrosine => L-Tyrosyl-tRNA(Tyr). ATP + L-Tyrosine + tRNA(Tyr) <=> AMP + Diphosphate + L-Tyrosyl-tRNA(Tyr) (R02918, EC 6.1.1.1). Catalysed by tyrosyl-tRNA synthetase: tyrS (SGRA_4049).
L-Alanine => L-Alanyl-tRNA. ATP + L-Alanine + tRNA(Ala) <=> AMP + Diphosphate + L-Alanyl-tRNA (R03038, EC 6.1.1.7). Catalysed by alanyl-tRNA synthetase: alaS (SGRA_2795).
L-Arginine => L-Arginyl-tRNA(Arg). ATP + L-Arginine + tRNA(Arg) <=> AMP + Diphosphate + L-Arginyl-tRNA(Arg) (R03646, EC 6.1.1.19). Catalysed by arginyl-tRNA synthetase: argS (SGRA_4164).
L-Asparagine => L-Asparaginyl-tRNA(Asn). ATP + L-Asparagine + tRNA(Asn) <=> AMP + Diphosphate + L-Asparaginyl-tRNA(Asn) (R03648, EC 6.1.1.22). Catalysed by asparaginyl-tRNA synthetase: asnS (SGRA_1960).
L-Cysteine => L-Cysteinyl-tRNA(Cys). ATP + L-Cysteine + tRNA(Cys) <=> AMP + Diphosphate + L-Cysteinyl-tRNA(Cys) (R03650, EC 6.1.1.16). Catalysed by cysteinyl-tRNA synthetase: cysS (SGRA_0906).
L-Glutamine => Glutaminyl-tRNA. ATP + L-Glutamine + tRNA(Gln) <=> AMP + Diphosphate + Glutaminyl-tRNA (R03652, EC 6.1.1.18). Catalysed by glutaminyl-tRNA synthetase: glnS (SGRA_1652).
Glycine => Glycyl-tRNA(Gly). ATP + Glycine + tRNA(Gly) <=> AMP + Diphosphate + Glycyl-tRNA(Gly) (R03654, EC 6.1.1.14). Catalysed by glycyl-tRNA synthetase: glyS1 (SGRA_2220).
L-Histidine => L-Histidyl-tRNA(His). ATP + L-Histidine + tRNA(His) <=> AMP + Diphosphate + L-Histidyl-tRNA(His) (R03655, EC 6.1.1.21). Catalysed by histidyl-tRNA synthetase: hisS (SGRA_2363).
L-Isoleucine => L-Isoleucyl-tRNA(Ile). ATP + L-Isoleucine + tRNA(Ile) <=> AMP + Diphosphate + L-Isoleucyl-tRNA(Ile) (R03656, EC 6.1.1.5). Catalysed by isoleucyl-tRNA synthetase: ileS (SGRA_1497).
L-Leucine => L-Leucyl-tRNA. ATP + L-Leucine + tRNA(Leu) <=> AMP + Diphosphate + L-Leucyl-tRNA (R03657, EC 6.1.1.4). Catalysed by leucyl-tRNA synthetase: leuS (SGRA_3903).
L-Lysine => L-Lysyl-tRNA. ATP + L-Lysine + tRNA(Lys) <=> AMP + Diphosphate + L-Lysyl-tRNA (R03658, EC 6.1.1.6). Catalysed by lysyl-tRNA synthetase, class II: lysS (SGRA_1494).
L-Methionine => L-Methionyl-tRNA. ATP + L-Methionine + tRNA(Met) <=> AMP + Diphosphate + L-Methionyl-tRNA (R03659, EC 6.1.1.10). Catalysed by methionyl-tRNA synthetase: metG (SGRA_3176).
L-Methionyl-tRNA + 10-Formyltetrahydrofolate <=> Tetrahydrofolate + N-Formylmethionyl-tRNA (R03940, EC 2.1.2.9). Catalysed by methionyl-tRNA formyltransferase: fmt (SGRA_3476).
L-Phenylalanine => L-Phenylalanyl-tRNA(Phe). ATP + L-Phenylalanine + tRNA(Phe) <=> AMP + Diphosphate + L-Phenylalanyl-tRNA(Phe) (R03660, EC 6.1.1.20). Catalysed by phenylalanyl-tRNA synthetase alpha chain: pheS (SGRA_2085); phenylalanyl-tRNA synthetase beta chain: pheT (SGRA_2784).
L-Proline => L-Prolyl-tRNA(Pro). ATP + L-Proline + tRNA(Pro) <=> AMP + Diphosphate + L-Prolyl-tRNA(Pro) (R03661, EC 6.1.1.15). Catalysed by prolyl-tRNA synthetase: proS (SGRA_2746).
L-Serine => L-Seryl-tRNA(Ser). ATP + L-Serine + tRNA(Ser) <=> AMP + Diphosphate + L-Seryl-tRNA(Ser) (R03662, EC 6.1.1.11). Catalysed by seryl-tRNA synthetase: serS (SGRA_1657).
L-Threonine => L-Threonyl-tRNA(Thr). ATP + L-Threonine + tRNA(Thr) <=> AMP + Diphosphate + L-Threonyl-tRNA(Thr) (R03663, EC 6.1.1.3). Catalysed by threonyl-tRNA synthetase: thrS (SGRA_4054).
L-Tryptophan => L-Tryptophanyl-tRNA(Trp). ATP + L-Tryptophan + tRNA(Trp) <=> AMP + Diphosphate + L-Tryptophanyl-tRNA(Trp) (R03664, EC 6.1.1.2). Catalysed by tryptophanyl-tRNA synthetase: trpS (SGRA_2260).
L-Valine => L-Valyl-tRNA(Val). ATP + L-Valine + tRNA(Val) <=> AMP + Diphosphate + L-Valyl-tRNA(Val) (R03665, EC 6.1.1.9). Catalysed by valyl-tRNA synthetase: valS (SGRA_1908).
L-Aspartate => L-Aspartyl-tRNA(Asp). tRNA(Asp) + L-Aspartate + ATP <=> L-Aspartyl-tRNA(Asp) + Diphosphate + AMP (R05577, EC 6.1.1.12). Catalysed by aspartyl-tRNA synthetase: aspS (SGRA_0935).
L-Glutamate => L-Glutamyl-tRNA(Glu). tRNA(Glu) + L-Glutamate + ATP <=> L-Glutamyl-tRNA(Glu) + Diphosphate + AMP (R05578, EC 6.1.1.17). Catalysed by glutamyl-tRNA synthetase: gltX (SGRA_2191).
L-Serine => L-Seryl-tRNA(Sec). ATP + L-Serine + tRNA(Sec) <=> AMP + Diphosphate + L-Seryl-tRNA(Sec) (R08218, EC 6.1.1.11). Catalysed by seryl-tRNA synthetase: serS.

Other genes on the map:
SGRA_R0026: tRNA-Ala [K14218]
SGRA_R0050: tRNA-Ala [K14218]
SGRA_R0006: tRNA-Arg [K14219]
SGRA_R0036: tRNA-Arg [K14219]
SGRA_R0043: tRNA-Arg [K14219]
SGRA_R0013: tRNA-Asn [K14220]
SGRA_R0014: tRNA-Asn [K14220]
SGRA_R0048: tRNA-Asp [K14221]
SGRA_R0062: tRNA-Asp [K14221]
SGRA_R0064: tRNA-Asp [K14221]
SGRA_R0065: tRNA-Asp [K14221]
SGRA_R0056: tRNA-Cys [K14222]
SGRA_R0011: tRNA-Gln [K14223]
SGRA_R0012: tRNA-Gln [K14223]
SGRA_R0029: tRNA-Glu [K14224]
SGRA_R0030: tRNA-Glu [K14224]
SGRA_R0031: tRNA-Glu [K14224]
SGRA_R0020: tRNA-Gly [K14225]
SGRA_R0022: tRNA-Gly [K14225]
SGRA_R0040: tRNA-Gly [K14225]
SGRA_R0004: tRNA-His [K14226]
SGRA_R0005: tRNA-His [K14226]
SGRA_R0027: tRNA-Ile [K14227]
SGRA_R0010: tRNA-Leu [K14228]
SGRA_R0015: tRNA-Leu [K14228]
SGRA_R0017: tRNA-Leu [K14228]
SGRA_R0044: tRNA-Lys [K14229]
SGRA_R0045: tRNA-Lys [K14229]
SGRA_R0046: tRNA-Lys [K14229]
SGRA_R0016: tRNA-Met [K14230]
SGRA_R0035: tRNA-Met [K14230]
SGRA_R0054: tRNA-Met [K14230]
SGRA_R0055: tRNA-Met [K14230]
SGRA_R0001: tRNA-Phe [K14231]
SGRA_R0009: tRNA-Phe [K14231]
SGRA_R0008: tRNA-Pro [K14232]
SGRA_R0059: tRNA-Pro [K14232]
SGRA_R0007: tRNA-Ser [K14233]
SGRA_R0049: tRNA-Ser [K14233]
SGRA_R0058: tRNA-Ser [K14233]
SGRA_R0060: tRNA-Ser [K14233]
SGRA_R0038: tRNA-Thr [K14234]
SGRA_R0041: tRNA-Thr [K14234]
SGRA_R0042: tRNA-Trp [K14235]
SGRA_R0018: tRNA-Val [K14237]
SGRA_R0047: tRNA-Val [K14237]
SGRA_R0063: tRNA-Val [K14237]
